5-phospho-alpha-D-ribose 1-diphosphate biosynthesis in Corynebacterium terpenotabidum Y-11

Class: Metabolic intermediate biosynthesis. Proteins placed by automatic annotation (unreviewed entries).

Sub-pathway: 5-phospho-alpha-D-ribose 1-diphosphate from D-ribose 5-phosphate (route I)
Step 1 of 1: ribose-phosphate diphosphokinase (EC 2.7.6.1). Genes: prs (A606_08075, S4XHU8)
  D-ribose 5-phosphate + ATP = 5-phospho-alpha-D-ribose 1-diphosphate + AMP + H(+) [RHEA:15609]
